DTTP biosynthesis in Robertmurraya kyonggiensis

Class: Pyrimidine metabolism. Proteins placed by automatic annotation (unreviewed entries).

Member: thymidylate synthase (EC 2.1.1.45). Genes: thyA (FA727_08680, A0A4U1DBJ9)
  dUMP + (6R)-5,10-methylene-5,6,7,8-tetrahydrofolate = 7,8-dihydrofolate + dTMP [RHEA:12104]
